Organism: Phytopseudomonas straminea. Proteins placed by automatic annotation (unreviewed entries).

Sub-pathway: CDP-diacylglycerol from sn-glycerol 3-phosphate
Step 1 of 3: glycerol-3-phosphate 1-O-acyltransferase (EC 2.3.1.15). Genes: plsB (SAMN05216372_104307, A0A1I1VF70)
  sn-glycerol 3-phosphate + an acyl-CoA = a 1-acyl-sn-glycero-3-phosphate + CoA [RHEA:15325]
Step 3 of 3: phosphatidate cytidylyltransferase (EC 2.7.7.41). Genes: SAMN05216372_104214 (A0A1I1VIM7)
  a 1,2-diacyl-sn-glycero-3-phosphate + CTP + H(+) = a CDP-1,2-diacyl-sn-glycerol + diphosphate [RHEA:16229]

Pathway: CDP-diacylglycerol biosynthesis (phospholipid metabolism) in Phytopseudomonas straminea.
